Phosphatidylethanolamine biosynthesis in Massilia forsythiae

Class: Phospholipid metabolism. Proteins placed by automatic annotation (unreviewed entries).

Sub-pathway: phosphatidylethanolamine from CDP-diacylglycerol
Step 2 of 2: phosphatidylserine decarboxylase (EC 4.1.1.65). Genes: psd (HH212_23930, A0A7Z2W080)
  a 1,2-diacyl-sn-glycero-3-phospho-L-serine + H(+) = a 1,2-diacyl-sn-glycero-3-phosphoethanolamine + CO2 [RHEA:20828]
